Cytoskeleton organisation > microfilament network > actin polymerisation > profilin actin nucleation protein
Arabidopsis thaliana, MapMan bin assignment (PLAZA 5.0)

Identifier: 20.2.2.3
Parent bin: Cytoskeleton organisation > microfilament network > actin polymerisation

Genes assigned to this bin (5):
PRF5, PFN2, PRF1, PRF3, PRF4
